Tryptophan metabolism - Dialister pneumosintes
KEGG pathway dpn00380
Organism: Dialister pneumosintes (Prokaryotes > Bacteria > other Bacillota > Dialister)
The steps and any description are KEGG's general ones. This genome's genes are matched to them by orthology.
Class: Metabolism > Amino acid metabolism

Reactions:
- Indole-3-acetaldehyde => Indole-3-acetate. Indole-3-acetaldehyde + NAD+ + H2O <=> Indole-3-acetate + NADH + H+ (R02678, EC 1.2.1.3). Catalysed by aldehyde dehydrogenase (NAD+): BCB69_00320.
- (Indol-3-yl)acetamide => Indole-3-acetate. (Indol-3-yl)acetamide + H2O <=> Indole-3-acetate + Ammonia (R03096, EC 3.5.1.4). Catalysed by amidase: BCB69_05545.
- 5-Hydroxyindoleacetaldehyde => 5-Hydroxyindoleacetate. 5-Hydroxyindoleacetaldehyde + NAD+ + H2O <=> 5-Hydroxyindoleacetate + H+ + NADH (R04903, EC 1.2.1.3). Catalysed by aldehyde dehydrogenase (NAD+): BCB69_00320.
